Exopolysaccharide biosynthesis - Streptomyces glaucescens
KEGG pathway sgu00543
Organism: Streptomyces glaucescens (Prokaryotes > Bacteria > Actinomycetota > Streptomyces)
Genes are placed on KEGG's reference pathway by orthology. The organism may not use every step.
Class: Metabolism > Glycan biosynthesis and metabolism

Extracellular polysaccharides or exopolysaccharides (EPS) are diverse macromolecules synthesized by microorganisms and secreted into the surrounding environment. Major parts of biofilms for bacterial communities are formed by exopolysaccharides, such as colonic acid, alginate, Psl polysaccharide, poly-N-acetyl-glucosamine and vibrio polysaccharide. Other examples of EPSs include amylovoran and stewartan in plant-pathogenic bacteria, as well as industrially used xanthan.

## Genes
- SGLAU_23015: transferase [K02851; EC 2.7.8.33, 2.7.8.35]
